Pathway: Viral life cycle - HIV-1 - Natrinema sp. J7-2
KEGG pathway nat03250
Organism: Natrinema sp. J7-2 (Prokaryotes > Archaea > Methanobacteriota > Natrinema)
Projected from a reference pathway through KEGG orthologs, so not all of it need apply to this organism.
Only part of this genome's gene assignments is listed here.
Class: Genetic Information Processing > Information processing in viruses

Genes
- NJ7G_0163: peptidylprolyl isomerase [K03767; EC 5.2.1.8]
- NJ7G_2520: transcription elongation factor SPT4 [K15171]
- NJ7G_1255: transcription elongation factor SPT5 [K15172]
